Organism: Pseudovibrio axinellae. Proteins placed by automatic annotation (unreviewed entries).

Sub-pathway: L-leucine from 3-methyl-2-oxobutanoate
Step 1 of 4: 2-isopropylmalate synthase (EC 2.3.3.13). Genes: leuA_1 (PsAD2_00734, A0A166AQV5)
  3-methyl-2-oxobutanoate + acetyl-CoA + H2O = (2S)-2-isopropylmalate + CoA + H(+) [RHEA:21524]
Step 2 of 4: 3-isopropylmalate dehydratase (EC 4.2.1.33). Genes: leuD (PsAD2_01911, A0A165Z9S3), leuC (PsAD2_01594, A0A165ZP11)
  (2R,3S)-3-isopropylmalate = (2S)-2-isopropylmalate [RHEA:32287]
Step 3 of 4: 3-isopropylmalate dehydrogenase (EC 1.1.1.85). Genes: leuB (PsAD2_01124, A0A166A5D9)
  (2R,3S)-3-isopropylmalate + NAD(+) = 4-methyl-2-oxopentanoate + CO2 + NADH [RHEA:32271]
Step 4 of 4: branched-chain-amino-acid transaminase (EC 2.6.1.42). Genes: ilvE_1 (PsAD2_00902, A0A161XI33)
  L-valine + 2-oxoglutarate = 3-methyl-2-oxobutanoate + L-glutamate [RHEA:24813]
  L-leucine + 2-oxoglutarate = 4-methyl-2-oxopentanoate + L-glutamate [RHEA:18321]
  L-isoleucine + 2-oxoglutarate = (S)-3-methyl-2-oxopentanoate + L-glutamate [RHEA:24801]

Pathway: L-leucine biosynthesis (amino-acid biosynthesis) in Pseudovibrio axinellae.
